A KEGG organism pathway
Organism: Kolteria novifilia (Prokaryotes > Bacteria > Planctomycetota > Kolteria)
Genes are placed on KEGG's reference pathway by orthology. The organism may not use every step.
Only part of this genome's gene assignments is listed here.

## Genes
* mmuM (Pan216_11720): homocysteine S-methyltransferase [K00547; EC 2.1.1.10]
* metH (Pan216_52590): 5-methyltetrahydrofolate--homocysteine methyltransferase [K00548; EC 2.1.1.13]
* glyA (Pan216_57570): glycine hydroxymethyltransferase [K00600; EC 2.1.2.1]

The pathway described above: Folate transport and metabolism - Kolteria novifilia
KEGG pathway knv04981
Class: Organismal Systems > Digestive system
